Autophagy - other - Clavelina lepadiformis (light-bulb sea squirt)
KEGG pathway clep04136
Organism: Clavelina lepadiformis (light-bulb sea squirt) (Eukaryotes > Animals > other Chordates > Tunicates)
Derived from the reference map by orthology, which does not show that the pathway is active here.
Only part of this genome's gene assignments is listed here.
Class: Cellular Processes > Transport and catabolism

[Interactions and regulation (reference wiring, genes placed by orthology)]
  143465435 [RAPTOR] binds 143468355 [MTOR].
  143468355 [MTOR] binds 143451445 [MLST8].
  The complex of 143465435 [RAPTOR] + 143468355 [MTOR] + 143451445 [MLST8] inhibits the complex of 143446051 [ULK2] + 143449997 [ATG13] + 143459258 [ATG101] by phosphorylation.
  The complex of 143465435 [RAPTOR] + 143468355 [MTOR] + 143451445 [MLST8] activates 143468528 [IGBP1].
  143446051 [ULK2] activates 143449997 [ATG13].
  143449997 [ATG13] binds 143459258 [ATG101].
  143460321 [PIK3C3] activates 1-Phosphatidyl-D-myo-inositol by phosphorylation.
  143445711 [ATG16L1] binds 143462652 [ATG5].
  The complex of 143445711 [ATG16L1] + 143462652 [ATG5] indirectly activates 143450879 [GABARAP].
  The complex of 143445711 [ATG16L1] + 143462652 [ATG5] activates 143449514 [ATG3].
  143449514 [ATG3] activates 143450879 [GABARAP].
  143449576 [ATG4] activates 143450879 [GABARAP].
  143449576 [ATG4] inhibits the complex of 143450879 [GABARAP] + Phosphatidylethanolamine.
  143450490 [ATG7] activates 143450879 [GABARAP].

[Genes]
  143460321: phosphatidylinositol 3-kinase [K00914; EC 2.7.1.137]
  143468355: serine/threonine-protein kinase mTOR [K07203; EC 2.7.11.1]
  143465435: regulatory associated protein of mTOR [K07204]
  143451445: target of rapamycin complex subunit LST8 [K08266]
  143446051: serine/threonine-protein kinase ULK2 [K08269; EC 2.7.11.1]
  143449997: autophagy-related protein 13 [K08331]
  143445359: phosphoinositide-3-kinase, regulatory subunit 4 [K08333; EC 2.7.11.1]
  143468125: beclin [K08334]
  143450490: ubiquitin-like modifier-activating enzyme ATG7 [K08337]
  143462652: autophagy-related protein 5 [K08339]
  143450879: GABA(A) receptor-associated protein [K08341]
  143449576: cysteine protease ATG4 [K08342; EC 3.4.22.-]
  143449514: ubiquitin-like-conjugating enzyme ATG3 [K08343]
  143468528: immunoglobulin-binding protein 1 [K17606]
  143445711: autophagy-related protein 16-1 [K17890]
  143465080: autophagy-related protein 2 [K17906]
  143451696: autophagy-related protein 9 [K17907]
  143445742: autophagy-related protein 18 [K17908]
  143459258: autophagy-related protein 101 [K19730]
